Phytohormone action > gibberellin > modification and degradation > SAM-dependent carboxyl methyltransferase (GAMT)
Pisum sativum, MapMan bin assignment (PLAZA 5.0)

Identifier: 11.6.3.2
Parent bin: Phytohormone action > gibberellin > modification and degradation

Genes assigned to this bin (1):
- Psat0s1327g0040
